Fatty acid beta-oxidation in Mycolicibacterium iranicum

Class: Lipid metabolism. Proteins placed by automatic annotation (unreviewed entries).

Member: 3-hydroxyacyl-CoA dehydrogenase (EC 1.1.1.35). Genes: FHR72_002260 (A0A839Q567)
  a (3S)-3-hydroxyacyl-CoA + NAD(+) = a 3-oxoacyl-CoA + NADH + H(+) [RHEA:22432]
Other members. Genes: FHR72_005279 (A0A839QCB9)
